A KEGG organism pathway
Organism: Nonomuraea coxensis (Prokaryotes > Bacteria > Actinomycetota > Nonomuraea)
Genes are placed on KEGG's reference pathway by orthology. The organism may not use every step.

## Reaction sequence 1 (genes listed for only part of it)
1) Geranylgeranyl diphosphate => Prephytoene diphosphate. 2 Geranylgeranyl diphosphate <=> Diphosphate + Prephytoene diphosphate (R02065, EC 2.5.1.32). Catalysed by 15-cis-phytoene synthase: crtB1 (Nocox_12300), crtB2 (Nocox_41580).
2) Prephytoene diphosphate => 15-cis-Phytoene. Prephytoene diphosphate <=> Diphosphate + 15-cis-Phytoene (R04218, EC 2.5.1.32). Catalysed by 15-cis-phytoene synthase: crtB1, crtB2.
3) 15-cis-Phytoene => 15,9'-dicis-Phytofluene. Reaction R09653. No gene is listed for this step.
4) 15,9'-dicis-Phytofluene => 9,15,9'-tricis-zeta-Carotene. Reaction R09654. No gene is listed for this step.
5) 9,15,9'-tricis-zeta-Carotene => 9,9'-dicis-zeta-Carotene. Reaction R09655. No gene is listed for this step.
6) 9,9'-dicis-zeta-Carotene => 7,9,9'-tricis-Neurosporene. Reaction R09656. No gene is listed for this step.
7) 7,9,9'-tricis-Neurosporene => 7,9,7',9'-tetracis-Lycopene. Reaction R09658. No gene is listed for this step.
8) 7,9,7',9'-tetracis-Lycopene => Lycopene. Reaction R07512. No gene is listed for this step.
9) From the product of step 2: 15-cis-Phytoene => all-trans-Phytofluene. 15-cis-Phytoene + Acceptor <=> all-trans-Phytofluene + Reduced acceptor (R09692, EC 1.3.99.28, 1.3.99.29, 1.3.99.31). Catalysed by phytoene desaturase: carA1 (Nocox_12295).
10) all-trans-Phytofluene => all-trans-zeta-Carotene. all-trans-Phytofluene + Acceptor <=> all-trans-zeta-Carotene + Reduced acceptor (R04787, EC 1.3.99.28, 1.3.99.29, 1.3.99.31). Catalysed by phytoene desaturase: carA1.
11) all-trans-zeta-Carotene => all-trans-Neurosporene. all-trans-zeta-Carotene + Reduced acceptor + Oxygen <=> all-trans-Neurosporene + 2 H2O + Acceptor (R04798, EC 1.3.99.26, 1.3.99.28, 1.3.99.31). Catalysed by phytoene desaturase: carA1.
12) all-trans-Neurosporene => Lycopene. all-trans-Neurosporene + Reduced acceptor + Oxygen <=> Lycopene + Acceptor + 2 H2O (R04800, EC 1.3.99.26, 1.3.99.31). Catalysed by phytoene desaturase: carA1.

## Further reactions
* Prephytoene diphosphate => 15-cis-Phytoene. Prephytoene diphosphate <=> all-trans-Phytoene + Diphosphate (R07270, EC 2.5.1.32). Catalysed by 15-cis-phytoene synthase: crtB1, crtB2.

This pathway is Carotenoid biosynthesis - Nonomuraea coxensis.
KEGG pathway ncx00906
Class: Metabolism > Metabolism of terpenoids and polyketides

## Modules complete in this genome
* Lycopene biosynthesis, geranylgeranyl-PP => lycopene (M00097)
